7-cyano-7-deazaguanine biosynthesis in Paenisporosarcina antarctica

Class: Purine metabolism. Proteins placed by automatic annotation (unreviewed entries).

Member: 6-carboxytetrahydropterin synthase (EC 4.1.2.50). Genes: queD (E2636_02085, A0A4P6ZV73), E2636_16305 (A0A4P7A148)
  7,8-dihydroneopterin 3'-triphosphate + H2O = 6-carboxy-5,6,7,8-tetrahydropterin + triphosphate + acetaldehyde + 2 H(+) [RHEA:27966]
Member: 7-carboxy-7-deazaguanine synthase (EC 4.3.99.3). Genes: queE (E2636_02080, A0A4P6ZUZ6)
  6-carboxy-5,6,7,8-tetrahydropterin + H(+) = 7-carboxy-7-carbaguanine + NH4(+) [RHEA:27974]
Member: 7-cyano-7-deazaguanine synthase (EC 6.3.4.20). Genes: queC (E2636_02090, A0A4V1AMP8)
  7-carboxy-7-carbaguanine + NH4(+) + 2 ATP = 7-cyano-7-carbaguanine + 2 AMP + 2 diphosphate + 2 H(+) [RHEA:27982]
